5-methoxycarbonylmethyl-2-thiouridine-tRNA biosynthesis in Gigaspora rosea

Class: tRNA modification. Proteins placed by automatic annotation (unreviewed entries).

Member: tRNA carboxymethyluridine synthase (EC 2.3.1.311). Genes: C2G38_2194741 (A0A397UWT0)
  uridine(34) in tRNA + acetyl-CoA + S-adenosyl-L-methionine + H2O = 5-(carboxymethyl)uridine(34) in tRNA + 5'-deoxyadenosine + L-methionine + CoA + 2 H(+) [RHEA:61020]
Other members. Genes: C2G38_2042530 (A0A397UPY0), C2G38_2097369 (A0A397UUF3), URM1 (C2G38_1272961, A0A397VA89), NCS6 (C2G38_2000092, A0A397VAS4), NCS6 (C2G38_2245109, A0A397VBZ2), C2G38_1004235 (A0A397VIS0), C2G38_941594 (A0A397VK47), C2G38_1959712 (A0A397VL84), UBA4 (C2G38_2173223, A0A397VLK8)
